Pathway: Apelin signaling pathway - Tyto alba (Barn owl)
KEGG pathway tala04371
Organism: Tyto alba (Barn owl) (Eukaryotes > Animals > Birds > Strigiformes)
The steps and any description are KEGG's general ones. This genome's genes are matched to them by orthology.
Class: Environmental Information Processing > Signal transduction

## Interactions and regulation (reference wiring, genes placed by orthology)
* JAG1 induces expression of CCND1.
* APELA activates APLNR.
* APELA represses expression of TGFBR1.
* APLNR binds GNAI1 group (GNAI1, GNAI3, GNAI2, GNB1, GNB3, GNB4, GNB5, GNG2, GNG4, GNG5, GNG7, GNG10, GNG12, GNG13, GNGT2, 122154302 [GNG11]), GNB1 group (GNB1, GNB3, GNB4, GNB5, GNG2, GNG4, GNG5, GNG7, GNG10, GNG12, GNG13, GNGT2, 104365447 [GNAQ], 122154302 [GNG11]) and GNA13 group (GNA13, GNB1, GNB3, GNB4, GNB5, GNG2, GNG4, GNG5, GNG7, GNG10, GNG12, GNG13, GNGT2, 122154302 [GNG11]).
* APLNR indirectly induces expression of PIK3C3/PIK3R4.
* GNAI1 group activates PIK3CG/PIK3R5/PIK3R6 and PRKCE.
* GNAI1 group inhibits ADCY1 group (ADCY1, ADCY2, ADCY3, ADCY5, ADCY6, ADCY7, ADCY8, ADCY9).
* PRKCE activates HRAS group (HRAS, KRAS, NRAS, RRAS2, MRAS), SLC9A1 and MYLK4 group (MYLK4, MYLK3, MYLK, MYLK2, 116963129 [MYLK]).
* MYLK4 group activates MYL2/MYL3/MYL4 by phosphorylation.
* HRAS group activates RAF1.
* RAF1 activates MAP2K1/MAP2K2 by phosphorylation.
* MAP2K1/MAP2K2 activates MAPK1 by phosphorylation.
* MAPK1 activates RPS6KB1/RPS6KB2 by phosphorylation.
* MAPK1 activates SLC9A1.
* RPS6KB1/RPS6KB2 activates RPS6.
* ADCY1 group activates 3',5'-Cyclic AMP.
* 3',5'-Cyclic AMP activates PRKACB.
* PIK3CG/PIK3R5/PIK3R6 acts indirectly on AKT2/AKT3/AKT1 (phosphorylation).
* AKT2/AKT3/AKT1 activates NOS1/NOS2, MAPK1 and PDE3B by phosphorylation.
* AKT2/AKT3/AKT1 indirectly activates MTOR.
* NOS1/NOS2 activates Nitric oxide.
* MTOR activates RPS6KB1/RPS6KB2 by phosphorylation.
* MAPK1 activates RPS6KB1/RPS6KB2.
* MAPK1 induces expression of EGR1 and JAG1.
* EGR1 induces expression of SPP1.
* PDE3B inhibits 3',5'-Cyclic AMP.
* GNB1 group activates PRKAA2 group (PRKAA2, PRKAA1, PRKAB1, PRKAB2, PRKAG2, PRKAG3, PRKAG1), HRAS group and PLCB1/PLCB2/PLCB4.
* PLCB1/PLCB2/PLCB4 activates D-myo-Inositol 1,4,5-trisphosphate and Diacylglycerol.
* Diacylglycerol activates PRKCE.
* D-myo-Inositol 1,4,5-trisphosphate activates ITPR1/ITPR2/ITPR3 and RYR2/RYR3.
* RYR2/RYR3 activates Calcium cation.
* Calcium cation activates CALML4 group (CALML4, CALM1, CALM2, CALM3, 116960114 [CALM]).
* CALML4 group activates MYLK4 group and NOS1/NOS2.
* PRKAA2 group induces expression of PLIN1.
* PRKAA2 group indirectly induces expression of PPARGC1A and KLF2.
* PRKAA2 group indirectly represses expression of SPHK1.
* PPARGC1A induces expression of NRF1 and TFAM.
* KLF2 induces expression of NOS1/NOS2.
* SPHK1 activates Sphingosine 1-phosphate.
* PIK3C3/PIK3R4 binds 104356322 [BECN]/122152830 [BECN].
* 104356322 [BECN]/122152830 [BECN] activates MAP1LC3B group (MAP1LC3B, MAP1LC3C, MAP1LC3A, 116963068 [MAP1LC]).
* GNA13 group indirectly activates CAMK4/116960315 [CAMK4].
* CAMK4/116960315 [CAMK4] inhibits HDAC4 by phosphorylation.
* HDAC4 represses expression of MEF2A group (MEF2A, MEF2B, MEF2C, MEF2D).
* MEF2A group induces expression of KLF2.
* TGFBR1 activates SMAD2/SMAD3.
* SMAD2/SMAD3 binds SMAD4/116960559 [SMAD4].
* The complex of SMAD4/116960559 [SMAD4] + SMAD2/SMAD3 induces expression of SPHK1, ACTA2 and CCN2/116963983 [CTGF].
* The complex of SMAD4/116960559 [SMAD4] + SMAD2/SMAD3 represses expression of 116960550 [CDH1].
* PLAT inhibits Fibrin.

## Genes
* ADCY1 (104361601): adenylate cyclase type 1 isoform X4 [K08041; EC 4.6.1.1]
* ADCY2 (104359690): adenylate cyclase type 2 isoform X3 [K08042; EC 4.6.1.1]
* ADCY3 (116958839): adenylate cyclase type 3 isoform X1 [K08043; EC 4.6.1.1]
* ADCY5 (104360348): adenylate cyclase type 5 isoform X1 [K08045; EC 4.6.1.1]
* ADCY6 (116960680): adenylate cyclase type 6 isoform X1 [K08046; EC 4.6.1.1]
* ADCY7 (104368104): adenylate cyclase type 7 [K08047; EC 4.6.1.1]
* ADCY8 (104358260): adenylate cyclase type 8 isoform X1 [K08048; EC 4.6.1.1]
* ADCY9 (104366998): adenylate cyclase type 9 isoform X1 [K08049; EC 4.6.1.1]
* PRKACB (104356299): cAMP-dependent protein kinase catalytic subunit beta isoform X1 [K04345; EC 2.7.11.11]
* APELA (116959423): apelin receptor early endogenous ligand [K25355]
* APLNR (116959227): apelin receptor [K04174]
* GNAI1 (104358814): guanine nucleotide-binding protein G(i) subunit alpha-1 [K04630]
* GNAI3 (104366436): guanine nucleotide-binding protein G(i) subunit alpha-3 [K04630]
* GNAI2 (116964486): guanine nucleotide-binding protein G(i) subunit alpha-2 [K04630]
* GNB1 (104366413): guanine nucleotide-binding protein G(I)/G(S)/G(T) subunit beta-1 [K04536]
* GNB3 (104356921): guanine nucleotide-binding protein G(I)/G(S)/G(T) subunit beta-3 [K07825]
* GNB4 (104358278): guanine nucleotide-binding protein subunit beta-4 [K04538]
* GNB5 (104363485): guanine nucleotide-binding protein subunit beta-5 isoform X1 [K04539]
* GNG2 (104358765): guanine nucleotide-binding protein G(I)/G(S)/G(O) subunit gamma-2 [K07826]
* GNG4 (104368610): guanine nucleotide-binding protein G(I)/G(S)/G(O) subunit gamma-4 [K04541]
* GNG5 (104363181): guanine nucleotide-binding protein G(I)/G(S)/G(O) subunit gamma-5 [K04542]
* GNG7 (104360521): guanine nucleotide-binding protein G(I)/G(S)/G(O) subunit gamma-7 [K04543]
* GNG10 (104369488): guanine nucleotide-binding protein G(I)/G(S)/G(O) subunit gamma-10 [K04545]
* 122154302: guanine nucleotide-binding protein G(I)/G(S)/G(O) subunit gamma-11 [K04546]
* GNG12 (104366687): guanine nucleotide-binding protein G(I)/G(S)/G(O) subunit gamma-12 [K04347]
* GNG13 (116964534): guanine nucleotide-binding protein G(I)/G(S)/G(O) subunit gamma-13 [K04547]
* GNGT2 (104360940): guanine nucleotide-binding protein G(I)/G(S)/G(O) subunit gamma-T2 [K04549]
* 104365447: guanine nucleotide-binding protein G(q) subunit alpha [K04634]
* PLCB1 (104358033): 1-phosphatidylinositol 4,5-bisphosphate phosphodiesterase beta-1 isoform X1 [K05858; EC 3.1.4.11]
* PLCB2 (104365698): 1-phosphatidylinositol 4,5-bisphosphate phosphodiesterase beta-2 [K05858; EC 3.1.4.11]
* PLCB4 (104365789): 1-phosphatidylinositol 4,5-bisphosphate phosphodiesterase beta-4 isoform X1 [K05858; EC 3.1.4.11]
* ITPR1 (104364086): inositol 1,4,5-trisphosphate receptor type 1 isoform X1 [K04958]
* ITPR2 (104360363): LOW QUALITY PROTEIN: inositol 1,4,5-trisphosphate receptor type 2 [K04959]
* ITPR3 (104366224): inositol 1,4,5-trisphosphate receptor type 3 [K04960]
* RYR2 (104362568): ryanodine receptor 2 isoform X1 [K04962]
* RYR3 (104358593): ryanodine receptor 3 [K04963]
* CALML4 (104355509): calmodulin-like protein 4 [K02183]
* CALM1 (104358913): calmodulin-1 [K02183]
* CALM2 (104359068): calmodulin-2 [K02183]
* 116960114: calmodulin, striated muscle [K02183]
* CALM3 (116965963): calmodulin-3 isoform X1 [K02183]
* NOS1 (104361402): nitric oxide synthase, brain [K13240; EC 1.14.13.39]
* NOS2 (104367550): nitric oxide synthase, inducible [K13241; EC 1.14.13.39]
* PRKCE (104361523): protein kinase C epsilon type isoform X1 [K18050; EC 2.7.11.13]
* SLC9A1 (104360066): sodium/hydrogen exchanger 1 [K05742]
* SLC8A3 (104358096): sodium/calcium exchanger 3 isoform X1 [K05849]
* 104368967: sodium/calcium exchanger 1 isoform X1 [K05849]
* MYLK4 (104367590): myosin light chain kinase family member 4 isoform X1 [K00907; EC 2.7.11.18]
* MYLK3 (104367906): myosin light chain kinase 3 isoform X1 [K00907; EC 2.7.11.18]
* MYLK (104369093): myosin light chain kinase, smooth muscle isoform X5 [K00907; EC 2.7.11.18]
* MYLK2 (116962832): myosin light chain kinase 2, skeletal/cardiac muscle [K00907; EC 2.7.11.18]
* 116963129: myosin light chain kinase, smooth muscle-like isoform X1 [K00907; EC 2.7.11.18]
* MYL2 (104362641): myosin regulatory light chain 2, ventricular/cardiac muscle isoform [K10351]
* MYL3 (104363801): myosin light chain 3 isoform X1 [K12749]
* MYL4 (104362733): myosin light chain 4 [K12750]
* HRAS (104365067): GTPase HRas [K02833]
* KRAS (104360689): GTPase KRas [K07827]
* NRAS (104364594): GTPase NRas [K07828]
* RRAS2 (104358867): ras-related protein R-Ras2 isoform X1 [K07830]
* MRAS (104369105): ras-related protein M-Ras [K07831]
* RAF1 (104365731): RAF proto-oncogene serine/threonine-protein kinase isoform X1 [K04366; EC 2.7.11.1]
* MAP2K1 (104368504): dual specificity mitogen-activated protein kinase kinase 1 [K04368; EC 2.7.12.2]
* MAP2K2 (104361599): dual specificity mitogen-activated protein kinase kinase 2 [K04369; EC 2.7.12.2]
* MAPK1 (104369247): mitogen-activated protein kinase 1 [K04371; EC 2.7.11.24]
* RPS6KB1 (104355936): ribosomal protein S6 kinase beta-1 [K04688; EC 2.7.11.1]
* RPS6KB2 (116962731): ribosomal protein S6 kinase beta-2 isoform X1 [K04688; EC 2.7.11.1]
* RPS6 (104355919): 40S ribosomal protein S6 [K02991]
* PIK3CG (104365831): phosphatidylinositol 4,5-bisphosphate 3-kinase catalytic subunit gamma isoform isoform X1 [K21289; EC 2.7.1.153]
* PIK3R5 (104360141): phosphoinositide 3-kinase regulatory subunit 5 isoform X1 [K21290]
* PIK3R6 (104362623): phosphoinositide 3-kinase regulatory subunit 6 [K21290]
* AKT2 (104357493): RAC-beta serine/threonine-protein kinase isoform X1 [K04456; EC 2.7.11.1]
* AKT3 (104361022): RAC-gamma serine/threonine-protein kinase isoform X1 [K04456; EC 2.7.11.1]
* AKT1 (104367009): RAC-alpha serine/threonine-protein kinase [K04456; EC 2.7.11.1]
* MTOR (104368612): serine/threonine-protein kinase mTOR isoform X1 [K07203; EC 2.7.11.1]
* EGR1 (104356833): early growth response protein 1 [K09203]
* SPP1 (104363897): osteopontin [K06250]
* JAG1 (104360572): protein jagged-1 isoform X2 [K06052]
* CCND1 (104362598): G1/S-specific cyclin-D1 [K04503]
* PDE3B (104361522): cGMP-inhibited 3',5'-cyclic phosphodiesterase B [K13296; EC 3.1.4.17]
* PIK3C3 (104368360): phosphatidylinositol 3-kinase catalytic subunit type 3 isoform X1 [K00914; EC 2.7.1.137]
* PIK3R4 (104369236): phosphoinositide 3-kinase regulatory subunit 4 [K08333; EC 2.7.11.1]
* 104356322: beclin-1 [K08334]
* 122152830: beclin-1 [K08334]
* MAP1LC3B (104357871): microtubule-associated proteins 1A/1B light chain 3B [K10435]
* MAP1LC3C (104360498): microtubule-associated proteins 1A/1B light chain 3C [K10435]
* MAP1LC3A (104361862): microtubule-associated proteins 1A/1B light chain 3A [K10435]
* 116963068: microtubule-associated proteins 1A/1B light chain 3C-like [K10435]
* PRKAA2 (104359499): 5'-AMP-activated protein kinase catalytic subunit alpha-2 isoform X1 [K07198; EC 2.7.11.31]
* PRKAA1 (104366378): 5'-AMP-activated protein kinase catalytic subunit alpha-1 [K07198; EC 2.7.11.31]
* PRKAB1 (104363378): 5'-AMP-activated protein kinase subunit beta-1 [K07199]
* PRKAB2 (104368595): 5'-AMP-activated protein kinase subunit beta-2 isoform X1 [K07199]
* PRKAG2 (104357945): 5'-AMP-activated protein kinase subunit gamma-2 isoform X1 [K07200]
* PRKAG3 (104365954): 5'-AMP-activated protein kinase subunit gamma-3 [K07200]
* PRKAG1 (116962514): 5'-AMP-activated protein kinase subunit gamma-1 isoform X1 [K07200]
* PLIN1 (104369363): perilipin-1 [K08768]
* PPARGC1A (104364979): peroxisome proliferator-activated receptor gamma coactivator 1-alpha isoform X1 [K07202]
* NRF1 (104368120): nuclear respiratory factor 1 isoform X1 [K11831]
* TFAM (116958850): transcription factor A, mitochondrial [K11830]
* KLF2 (104362381): Krueppel-like factor 2 [K17845]
* SPHK1 (116964025): sphingosine kinase 1 [K04718; EC 2.7.1.91]
* GNA13 (104364962): guanine nucleotide-binding protein subunit alpha-13 [K04639]
* CAMK4 (104364147): calcium/calmodulin-dependent protein kinase type IV [K05869; EC 2.7.11.17]
* 116960315: calcium/calmodulin-dependent protein kinase type IV-like [K05869; EC 2.7.11.17]
* HDAC4 (104361653): histone deacetylase 4 isoform X10 [K11406; EC 3.5.1.98]
* MEF2A (104367091): myocyte-specific enhancer factor 2A isoform X1 [K09260]
* MEF2B (116961773): myocyte-specific enhancer factor 2B isoform X1 [K09261]
* MEF2C (104362862): myocyte-specific enhancer factor 2C isoform X1 [K04454]
* MEF2D (116961841): myocyte-specific enhancer factor 2D isoform X1 [K09262]
* TGFBR1 (104365018): TGF-beta receptor type-1 [K04674; EC 2.7.11.30]
* SMAD2 (104361429): mothers against decapentaplegic homolog 2 isoform X1 [K04500]
* SMAD3 (104364371): mothers against decapentaplegic homolog 3 isoform X1 [K23605]
* SMAD4 (104366947): mothers against decapentaplegic homolog 4 isoform X1 [K04501]
* 116960559: mothers against decapentaplegic homolog 4-like [K04501]
* ACTA2 (104360751): actin, aortic smooth muscle [K12313]
* 116960550: cadherin-1 [K05689]
* CCN2 (104365656): CCN family member 2 [K06827]
* 116963983: CCN family member 2-like isoform X1 [K06827]
* AGTR1 (104359306): type-1 angiotensin II receptor [K04166]
* PLAT (104364009): tissue-type plasminogen activator isoform X2 [K01343; EC 3.4.21.68]
